A KEGG organism pathway
Organism: Streptomyces bungoensis E-12
Derived from the reference map by orthology, which does not show that the pathway is active here.
Only part of this genome's gene assignments is listed here.

## Reactions
D-Ribose 5-phosphate + D-Glyceraldehyde 3-phosphate + L-Glutamine => Pyridoxal phosphate. D-Ribose 5-phosphate + D-Glyceraldehyde 3-phosphate + L-Glutamine <=> Pyridoxal phosphate + L-Glutamate + 3 H2O + Orthophosphate (R10089, EC 4.3.3.6). Catalysed by pyridoxal 5'-phosphate synthase pdxS subunit: pdxS (ACETH9_12960).

The pathway described above: Vitamin B6 metabolism - Streptomyces bungoensis E-12
KEGG pathway sbun00750
Class: Metabolism > Metabolism of cofactors and vitamins
